MapMan bin: Phytohormone action > cytokinin > transport > cytokinin transporter (ABCG14)
Species: Davidia involucrata
Database: MapMan bin assignment (PLAZA 5.0)
Identifier: 11.4.4.1
Parent bin: Phytohormone action > cytokinin > transport

Genes assigned to this bin (4):
- Dinv05811
- Dinv16531
- Dinv37425
- Dinv41807
